D-Amino acid metabolism - Mycobacteroides chelonae
KEGG pathway mche00470
Organism: Mycobacteroides chelonae (Prokaryotes > Bacteria > Actinomycetota > Mycobacteroides)
Genes are placed on KEGG's reference pathway by orthology. The organism may not use every step.
Only part of this genome's gene assignments is listed here.
Class: Metabolism > Metabolism of other amino acids

Reactions
- D-Arginine => 5-Guanidino-2-oxopentanoate. D-Arginine + Acceptor + H2O <=> 5-Guanidino-2-oxopentanoate + Ammonia + Reduced acceptor (R11018, EC 1.4.99.6). Catalysed by D-arginine dehydrogenase: BB28_24110.
- L-Alanine <=> D-Alanine (R00401, EC 5.1.1.1). Catalysed by alanine racemase: BB28_19170.
- D-Alanine => D-Alanyl-D-alanine. ATP + 2 D-Alanine <=> ADP + Orthophosphate + D-Alanyl-D-alanine (R01150, EC 6.3.2.4). Catalysed by D-alanine-D-alanine ligase: BB28_16580.
- D-Glutamine => D-Glutamate. D-Glutamine + H2O <=> D-Glutamate + Ammonia (R01579, EC 3.5.1.2). Catalysed by phosphoribosylformylglycinamidine synthase subunit PurQ / glutaminase: BB28_03365.
- D-Glutamate => UDP-N-acetylmuramoyl-L-alanyl-D-glutamate. ATP + UDP-N-acetylmuramoyl-L-alanine + D-Glutamate <=> ADP + Orthophosphate + UDP-N-acetylmuramoyl-L-alanyl-D-glutamate (R02783, EC 6.3.2.9). Catalysed by UDP-N-acetylmuramoylalanine--D-glutamate ligase: murD (BB28_10415).
- L-Glutamate <=> D-Glutamate (R00260, EC 5.1.1.3). Catalysed by glutamate racemase: BB28_07380.
- L-Ornithine <=> D-Ornithine (R00672, EC 5.1.1.12). Catalysed by ornithine racemase: BB28_15260.
- LL-2,6-Diaminoheptanedioate <=> meso-2,6-Diaminoheptanedioate (R02735, EC 5.1.1.7). Catalysed by diaminopimelate epimerase: BB28_15325.
- meso-2,6-Diaminoheptanedioate => L-Lysine. meso-2,6-Diaminoheptanedioate <=> L-Lysine + CO2 (R00451, EC 4.1.1.20). Catalysed by diaminopimelate decarboxylase: BB28_07125.
